A KEGG organism pathway
Organism: Providencia lanzhouensis (Prokaryotes > Bacteria > Enterobacteria > Providencia)
Genes are placed on KEGG's reference pathway by orthology. The organism may not use every step.

Reaction sequence 1:
1. D-Erythrose 4-phosphate <=> 4-Phospho-D-erythronate. D-Erythrose 4-phosphate + NAD+ + H2O <=> 4-Phospho-D-erythronate + NADH + H+ (R01825, EC 1.2.1.72). Catalysed by D-erythrose 4-phosphate dehydrogenase: epd (ACIH2S_04120).
2. 4-Phospho-D-erythronate <=> 2-Oxo-3-hydroxy-4-phosphobutanoate. 4-Phospho-D-erythronate + NAD+ <=> 2-Oxo-3-hydroxy-4-phosphobutanoate + NADH + H+ (R04210, EC 1.1.1.290). Catalysed by erythronate-4-phosphate dehydrogenase: pdxB (ACIH2S_12290).
3. 2-Oxo-3-hydroxy-4-phosphobutanoate <=> O-Phospho-4-hydroxy-L-threonine. O-Phospho-4-hydroxy-L-threonine + 2-Oxoglutarate <=> 2-Oxo-3-hydroxy-4-phosphobutanoate + L-Glutamate (R05085, EC 2.6.1.52). Catalysed by phosphoserine aminotransferase: serC (ACIH2S_06435).
4. O-Phospho-4-hydroxy-L-threonine => 2-Amino-3-oxo-4-phosphonooxybutyrate. O-Phospho-4-hydroxy-L-threonine + NAD+ <=> 2-Amino-3-oxo-4-phosphonooxybutyrate + NADH + H+ (R05681, EC 1.1.1.262). Catalysed by 4-hydroxythreonine-4-phosphate dehydrogenase: pdxA (ACIH2S_15650).
5. 2-Amino-3-oxo-4-phosphonooxybutyrate => 3-Amino-2-oxopropyl phosphate. 2-Amino-3-oxo-4-phosphonooxybutyrate <=> 3-Amino-2-oxopropyl phosphate + CO2 (R07406, EC 1.1.1.262). Catalysed by 4-hydroxythreonine-4-phosphate dehydrogenase: pdxA.
6. 3-Amino-2-oxopropyl phosphate => Pyridoxine phosphate. 3-Amino-2-oxopropyl phosphate + 1-Deoxy-D-xylulose 5-phosphate <=> Pyridoxine phosphate + Orthophosphate + 2 H2O (R05838, EC 2.6.99.2). Catalysed by pyridoxine 5-phosphate synthase: pdxJ (ACIH2S_13180).
7. Pyridoxine phosphate => Pyridoxal phosphate. Pyridoxine phosphate + Oxygen <=> Hydrogen peroxide + Pyridoxal phosphate (R00278, EC 1.4.3.5). Catalysed by pyridoxamine 5'-phosphate oxidase: pdxH (ACIH2S_08315).

Further reactions:
* O-Phospho-4-hydroxy-L-threonine => 4-Hydroxy-L-threonine. O-Phospho-4-hydroxy-L-threonine + H2O <=> 4-Hydroxy-L-threonine + Orthophosphate (R05086, EC 4.2.3.1). Catalysed by threonine synthase: thrC (ACIH2S_03570).
* Pyridoxal => Pyridoxal phosphate. ATP + Pyridoxal <=> ADP + Pyridoxal phosphate (R00174, EC 2.7.1.35). Catalysed by pyridoxine kinase: pdxY (ACIH2S_08325), pdxK (ACIH2S_08990).
* Pyridoxine <=> Pyridoxal. Pyridoxine + Oxygen <=> Pyridoxal + Hydrogen peroxide (R01711, EC 1.4.3.5). Catalysed by pyridoxamine 5'-phosphate oxidase: pdxH.
* Pyridoxine => Pyridoxine phosphate. ATP + Pyridoxine <=> ADP + Pyridoxine phosphate (R01909, EC 2.7.1.35). Catalysed by pyridoxine kinase: pdxY, pdxK.
* Pyridoxamine phosphate => Pyridoxal phosphate. Pyridoxamine phosphate + H2O + Oxygen <=> Pyridoxal phosphate + Ammonia + Hydrogen peroxide (R00277, EC 1.4.3.5). Catalysed by pyridoxamine 5'-phosphate oxidase: pdxH.
* Pyridoxamine <=> Pyridoxal. Pyridoxamine + H2O + Oxygen <=> Pyridoxal + Ammonia + Hydrogen peroxide (R01710, EC 1.4.3.5). Catalysed by pyridoxamine 5'-phosphate oxidase: pdxH.
* Pyridoxamine => Pyridoxamine phosphate. ATP + Pyridoxamine <=> ADP + Pyridoxamine phosphate (R02493, EC 2.7.1.35). Catalysed by pyridoxine kinase: pdxY, pdxK.

Name of this pathway: Vitamin B6 metabolism - Providencia lanzhouensis
KEGG pathway plaz00750
Class: Metabolism > Metabolism of cofactors and vitamins

Modules complete in this genome:
* Pyridoxal phosphate biosynthesis, erythrose-4P => pyridoxal-P (M00124)
